L-threonine biosynthesis in Paraburkholderia humisilvae

Class: Amino-acid biosynthesis. Proteins placed by automatic annotation (unreviewed entries).

Sub-pathway: L-threonine from L-aspartate
Step 1 of 5: aspartate kinase (EC 2.7.2.4). Genes: lysC (LMG29542_00522, A0A6J5D4T4)
  L-aspartate + ATP = 4-phospho-L-aspartate + ADP [RHEA:23776]
Step 2 of 5: aspartate-semialdehyde dehydrogenase (EC 1.2.1.11). Genes: asd (LMG29542_06337, A0A6J5EUV3)
  L-aspartate 4-semialdehyde + phosphate + NADP(+) = 4-phospho-L-aspartate + NADPH + H(+) [RHEA:24284]
Step 4 of 5: homoserine kinase (EC 2.7.1.39). Genes: thrB (LMG29542_04025, A0A6J5E4B8)
  L-homoserine + ATP = O-phospho-L-homoserine + ADP + H(+) [RHEA:13985]
Step 5 of 5: threonine synthase (EC 4.2.3.1). Genes: thrC (LMG29542_03285, A0A6J5DWH0)
  O-phospho-L-homoserine + H2O = L-threonine + phosphate [RHEA:10840]

Not placed at a step:
Other members. Genes: hom (LMG29542_03286, A0A6J5DXG7)
